Organism: Natronoflexus pectinivorans. Proteins placed by automatic annotation (unreviewed entries).

Sub-pathway: GMP from XMP (L-Gln route)
Step 1 of 1: GMP synthase (glutamine-hydrolyzing) (EC 6.3.5.2). Genes: guaA (EV194_1157, A0A4R2GF87)
  XMP + L-glutamine + ATP + H2O = GMP + L-glutamate + AMP + diphosphate + 2 H(+) [RHEA:11680]

Pathway: GMP biosynthesis (purine metabolism) in Natronoflexus pectinivorans.
